One subsystem of 2758443.3 (emmamglass/ProbioticsAndWomensHealth), a genome-scale metabolic model of Mixta mediterraneensis: 3 reactions and 1 gene.
The model file names no subsystems; reactions are grouped by the subsystem or pathway that their identifiers have in BiGG, VMH, KEGG or MetaCyc, so a group may be only a fragment of its pathway.

1. (-)-Limonene,NADPH:oxygen oxidoreductase (6-hydroxylating), EC 1.14.13.48
   NADPH + O2 + H+ + Limonene → (-)-trans-Carveol + H2O + NADP  (cytosol)
   Genes: ag:AAC25032

2. Carveol Dehydrogenase, EC 1.1.1.243
   NADP + (-)-trans-Carveol ⇌ Carvol + NADPH + H+  (cytosol)
   Genes: ag:AAC25032

3. (-)-Limonene,NADPH:oxygen oxidoreductase (7-hydroxylating), EC 1.14.13.49
   NADPH + O2 + H+ + Limonene → Perillyl alcohol + H2O + NADP  (cytosol)
   Genes: ag:AAC25032

Subsystem: Monoterpenoid biosynthesis